One subsystem of EMBL GEMs Erythrobacter longus DSM 6997, a genome-scale metabolic model of Erythrobacter longus DSM 6997: 4 reactions and 5 genes.
The model file names no subsystems; reactions are grouped by the subsystem or pathway that their identifiers have in BiGG, VMH, KEGG or MetaCyc, so a group may be only a fragment of its pathway.

- FAD + Glycerol 3-phosphate -> Dihydroxyacetone phosphate + FADH2 in the cytosol. Glycerol-3-phosphate dehydrogenase (FAD) (EC 1.1.99.5), encoded by WP_034960012.1.
- Myo-Inositol + NAD+ -> H+ + NADH + 2-Inosose in the cytosol. Inositol 2-dehydrogenase (EC 1.1.1.18), encoded by WP_034959542.1.
- Acetoacetate + Succinyl-CoA -> Acetoacetyl-CoA + Succinate in the cytosol. 3-oxoacid CoA-transferase (Succinyl-CoA: acetoacetate) (EC 2.8.3.5), encoded by WP_034960400.1 or (WP_034960397.1 and WP_034960400.1).
- ATP + Phosphate + Pyruvate -> AMP + H+ + Phosphoenolpyruvate + Diphosphate in the cytosol. Pyruvate,phosphate dikinase. (EC 2.7.9.1), encoded by WP_034957666.1.

Genes: WP_034960012.1, WP_034959542.1, WP_034960400.1, WP_034960397.1, WP_034957666.1

Subsystem: Central Metabolism